MapMan bin: Chromatin organisation > nucleosome remodeling > ETL1 chromatin remodeling complex > ATPase component Etl1
Species: Durio zibethinus
Database: MapMan bin assignment (PLAZA 5.0)
Identifier: 12.4.6.1
Parent bin: Chromatin organisation > nucleosome remodeling > ETL1 chromatin remodeling complex

Genes assigned to this bin (2):
- Duzib251G0516
- Duzib268G0771
